Organism: Kineobactrum salinum. Proteins placed by automatic annotation (unreviewed entries).

Sub-pathway: iminoaspartate from L-aspartate (oxidase route)
Step 1 of 1: L-aspartate oxidase (EC 1.4.3.16). Genes: nadB (G3T16_02830, A0A6C0TXX1)
  L-aspartate + O2 = iminosuccinate + H2O2 [RHEA:25876]

Sub-pathway: quinolinate from L-kynurenine
Step 2 of 3: kynureninase (EC 3.7.1.3). Genes: kynU (G3T16_17490, A0A6C0U7G6)
  L-kynurenine + H2O = anthranilate + L-alanine + H(+) [RHEA:16813]
  3-hydroxy-L-kynurenine + H2O = 3-hydroxyanthranilate + L-alanine + H(+) [RHEA:25143]

Sub-pathway: nicotinate D-ribonucleotide from quinolinate
Step 1 of 1: nicotinate-nucleotide diphosphorylase (carboxylating) (EC 2.4.2.19). Genes: G3T16_15790 (A0A6C0U460)
  nicotinate beta-D-ribonucleotide + CO2 + diphosphate = quinolinate + 5-phospho-alpha-D-ribose 1-diphosphate + 2 H(+) [RHEA:12733]

Sub-pathway: deamido-NAD(+) from nicotinate D-ribonucleotide
Step 1 of 1: nicotinate-nucleotide adenylyltransferase (EC 2.7.7.18). Genes: nadD (G3T16_07125, A0A6C0TZL3)
  nicotinate beta-D-ribonucleotide + ATP + H(+) = deamido-NAD(+) + diphosphate [RHEA:22860]

Not placed at a step:
Other members. Genes: nadA (G3T16_13665, A0A6C0U5M5)

Pathway: NAD(+) biosynthesis (cofactor biosynthesis) in Kineobactrum salinum.
